Organism: Pelagerythrobacter marensis KCTC 22370, genome GCF_001028625.1 (Alphaproteobacteria); 6 of 9 orthologous groups of one pathway present.

- UbiA, 4-hydroxybenzoate polyprenyltransferase (COG0382; EC 2.5.1.39): AM2010_RS03040 (WP_047805820.1, 300 aa)
- UbiH, 2-polyprenyl-6-methoxyphenol hydroxylase (COG0654; EC 1.14.13.240): AM2010_RS05990 (WP_047806291.1, 407 aa), AM2010_RS09105 (WP_082132989.1, 403 aa), AM2010_RS12230 (WP_047807306.1, 766 aa)
- AarF, Probable protein kinase of UbiI (COG0661): AM2010_RS13585 (WP_047807527.1, 518 aa)
- UbiG, 2-polyprenyl-6-hydroxyphenol methylase (COG2227; EC 2.1.1.222): AM2010_RS09920 (WP_047806919.1, 252 aa)
- COQ7, Demethoxyubiquinone hydroxylase (COG2941; EC 1.14.99.60): AM2010_RS11070 (WP_047807928.1, 173 aa)
- COQ4, Ubiquinone biosynthesis protein COQ4 (COG5031; EC 4.1.1.130): AM2010_RS04075 (WP_047805986.1, 282 aa)
Not found in this genome: UbiC (COG3161), UbiD (COG0043), UbiX (COG0163)

Pathway or system: Ubiquinone biosynthesis.
